N(7)-methylguanine-tRNA biosynthesis in Posidoniimonas polymericola

Class: tRNA modification. Proteins placed by automatic annotation (unreviewed entries).

Member: tRNA (guanine(46)-N(7))-methyltransferase (EC 2.1.1.33). Genes: trmB (Pla123a_14810, A0A5C5YRZ6)
  guanosine(46) in tRNA + S-adenosyl-L-methionine = N(7)-methylguanosine(46) in tRNA + S-adenosyl-L-homocysteine [RHEA:42708]
